MapMan bin: Protein homeostasis > ubiquitin-proteasome system > ubiquitin-fold protein conjugation > CULLIN-based E3 ubiquitin ligase activities > CUL3-based E3 ubiquitin ligase complexes > BTB/POZ substrate adaptor component activities > substrate adaptor
Species: Solanum tuberosum
Database: MapMan bin assignment (Mercator4 v7, UniTato)
Identifier: 19.2.2.12.4.2.27
Parent bin: Protein homeostasis > ubiquitin-proteasome system > ubiquitin-fold protein conjugation > CULLIN-based E3 ubiquitin ligase activities > CUL3-based E3 ubiquitin ligase complexes > BTB/POZ substrate adaptor component activities

Genes assigned to this bin (1):
- Soltu.DM.05G009910
